Pathway: Pyrimidine metabolism - Streptomyces koyangensis
KEGG pathway sky00240
Organism: Streptomyces koyangensis (Prokaryotes > Bacteria > Actinomycetota > Streptomyces)
Genes are placed on KEGG's reference pathway by orthology. The organism may not use every step.
Class: Metabolism > Nucleotide metabolism

[Pyrimidine deoxyribonucleotide biosynthesis, UDP => dTTP (module M00938, complete in this genome)]
1. UDP => dUDP. dUDP + Thioredoxin disulfide + H2O <=> Thioredoxin + UDP (R02018, EC 1.17.4.1). Catalysed by ribonucleoside-diphosphate reductase alpha chain: D0C37_06830, D0C37_09620; ribonucleoside-diphosphate reductase beta chain: D0C37_09625.
2. dUDP <=> dUTP. ATP + dUDP <=> ADP + dUTP (R02331, EC 2.7.4.6). Catalysed by nucleoside-diphosphate kinase: D0C37_23390.
3. dUTP => dUMP. dUTP + H2O <=> dUMP + Diphosphate (R02100, EC 3.6.1.23). Catalysed by dUTP diphosphatase: D0C37_06545.
4. dUMP => dTMP. 5,10-Methylenetetrahydrofolate + dUMP + NADPH + H+ <=> Tetrahydrofolate + dTMP + NADP+ (R06613, EC 2.1.1.148). Catalysed by thymidylate synthase (FAD): D0C37_07185.
5. dTMP => dTDP. ATP + dTMP <=> ADP + dTDP (R02094, EC 2.7.4.9). Catalysed by dTMP kinase: D0C37_17980.
6. dTDP <=> dTTP. ATP + dTDP <=> ADP + dTTP (R02093, EC 2.7.4.6). Catalysed by nucleoside-diphosphate kinase: D0C37_23390.

[Pyrimidine ribonucleotide biosynthesis, UMP => UDP/UTP,CDP/CTP (module M00052, complete in this genome)]
1. UMP <=> UDP. ATP + UMP <=> ADP + UDP (R00158, EC 2.7.4.22). Catalysed by uridylate kinase: D0C37_07560.
2. UDP <=> UTP. ATP + UDP <=> ADP + UTP (R00156, EC 2.7.4.6). Catalysed by nucleoside-diphosphate kinase: D0C37_23390.
3. UTP => CTP. ATP + UTP + Ammonia <=> ADP + Orthophosphate + CTP (R00571, EC 6.3.4.2). Catalysed by CTP synthase: D0C37_27260. Alternatively: ATP + UTP + L-Glutamine + H2O <=> ADP + Orthophosphate + CTP + L-Glutamate (R00573, EC 6.3.4.2). Catalysed by CTP synthase: D0C37_27260.
4. CTP <=> CDP. ATP + CDP <=> ADP + CTP (R00570, EC 2.7.4.6). Catalysed by nucleoside-diphosphate kinase: D0C37_23390.

[Deoxyribonucleotide biosynthesis, ADP/GDP/CDP/UDP => dATP/dGTP/dCTP/dUTP (module M00053, complete in this genome)]
1. ADP => dADP. dADP + Thioredoxin disulfide + H2O <=> Thioredoxin + ADP (R02017, EC 1.17.4.1). Catalysed by ribonucleoside-diphosphate reductase alpha chain: D0C37_06830, D0C37_09620; ribonucleoside-diphosphate reductase beta chain: D0C37_09625.
2. dADP => dATP. ATP + dADP <=> ADP + dATP (R01137, EC 2.7.4.6). Catalysed by nucleoside-diphosphate kinase: D0C37_23390.
3. New starting compound: GDP => dGDP. dGDP + Thioredoxin disulfide + H2O <=> GDP + Thioredoxin (R02019, EC 1.17.4.1). Catalysed by ribonucleoside-diphosphate reductase alpha chain: D0C37_06830, D0C37_09620; ribonucleoside-diphosphate reductase beta chain: D0C37_09625.
4. dGDP => dGTP. ATP + dGDP <=> ADP + dGTP (R01857, EC 2.7.4.6). Catalysed by nucleoside-diphosphate kinase: D0C37_23390.
5. New starting compound: CDP => dCDP. dCDP + Thioredoxin disulfide + H2O <=> Thioredoxin + CDP (R02024, EC 1.17.4.1). Catalysed by ribonucleoside-diphosphate reductase alpha chain: D0C37_06830, D0C37_09620; ribonucleoside-diphosphate reductase beta chain: D0C37_09625.
6. dCDP <=> dCTP. ATP + dCDP <=> ADP + dCTP (R02326, EC 2.7.4.6). Catalysed by nucleoside-diphosphate kinase: D0C37_23390.
7. New starting compound: UDP => dUDP. Reaction R02018 (D0C37_06830, D0C37_09620, D0C37_09625), as in step 1 of module M00938.
8. dUDP <=> dUTP. Reaction R02331 (D0C37_23390), as in step 2 of module M00938.

[De novo pyrimidine biosynthesis, glutamine (+ PRPP) => UMP (module M00051, partly present)]
1. L-Glutamine => Carbamoyl phosphate. 2 ATP + L-Glutamine + HCO3- + H2O <=> 2 ADP + Orthophosphate + L-Glutamate + Carbamoyl phosphate (R00575, EC 6.3.5.5). Catalysed by carbamoyl-phosphate synthase large subunit: D0C37_28885; carbamoyl-phosphate synthase small subunit: D0C37_28880.
2. Carbamoyl phosphate => N-Carbamoyl-L-aspartate. Carbamoyl phosphate + L-Aspartate <=> Orthophosphate + N-Carbamoyl-L-aspartate (R01397, EC 2.1.3.2). Catalysed by aspartate carbamoyltransferase catalytic subunit: D0C37_28865.
3. N-Carbamoyl-L-aspartate <=> (S)-Dihydroorotate. (S)-Dihydroorotate + H2O <=> N-Carbamoyl-L-aspartate (R01993, EC 3.5.2.3). Catalysed by dihydroorotase: D0C37_28870.
4. (S)-Dihydroorotate <=> Orotate. (S)-Dihydroorotate + Quinone <=> Orotate + Hydroquinone (R01868, EC 1.3.5.2). Catalysed by dihydroorotate dehydrogenase: D0C37_28890.
5. Orotate + 5-Phospho-alpha-D-ribose 1-diphosphate <=> Orotidine 5'-phosphate. Orotidine 5'-phosphate + Diphosphate <=> Orotate + 5-Phospho-alpha-D-ribose 1-diphosphate (R01870, EC 2.4.2.10). Catalysed by orotate phosphoribosyltransferase: D0C37_15460.
6. Orotidine 5'-phosphate => UMP. Orotidine 5'-phosphate <=> UMP + CO2 (R00965, EC 4.1.1.23). Catalysed by orotidine-5'-phosphate decarboxylase: pyrF (D0C37_28895).

[Pyrimidine degradation, uracil => beta-alanine, thymine => 3-aminoisobutanoate (module M00046, partly present)]
1. Uracil <=> 5,6-Dihydrouracil. Reaction R00978 or R00977. No gene is listed for this step.
2. 5,6-Dihydrouracil <=> 3-Ureidopropionate. 5,6-Dihydrouracil + H2O <=> 3-Ureidopropionate (R02269, EC 3.5.2.2). Catalysed by dihydropyrimidinase: hydA (D0C37_03965).
3. 3-Ureidopropionate => beta-Alanine. 3-Ureidopropionate + H2O <=> beta-Alanine + CO2 + Ammonia (R00905, EC 3.5.1.6). Catalysed by beta-ureidopropionase: D0C37_03970; beta-ureidopropionase / N-carbamoyl-L-amino-acid hydrolase: D0C37_11610.
4. New starting compound: Thymine <=> (R)-5,6-Dihydrothymine. Reaction R01415 or R11026. No gene is listed for this step.
5. (R)-5,6-Dihydrothymine <=> (R)-3-Ureidoisobutyrate. (R)-5,6-Dihydrothymine + H2O <=> (R)-3-Ureidoisobutyrate (R03055, EC 3.5.2.2). Catalysed by dihydropyrimidinase: hydA.
6. (R)-3-Ureidoisobutyrate => (R)-3-Amino-2-methylpropanoate. (R)-3-Ureidoisobutyrate + H2O <=> (R)-3-Amino-2-methylpropanoate + CO2 + Ammonia (R04666, EC 3.5.1.6). Catalysed by beta-ureidopropionase: D0C37_03970; beta-ureidopropionase / N-carbamoyl-L-amino-acid hydrolase: D0C37_11610.

[Further reactions]
3-Oxopropanoate => 3-Hydroxypropanoate. 3-Hydroxypropanoate + NADP+ <=> 3-Oxopropanoate + NADPH + H+ (R09289, EC 1.1.1.-). Catalysed by 3-hydroxypropanoate dehydrogenase: D0C37_22360.
Uracil => UMP. UMP + Diphosphate <=> Uracil + 5-Phospho-alpha-D-ribose 1-diphosphate (R00966, EC 2.4.2.9). Catalysed by uracil phosphoribosyltransferase: D0C37_16995; pyrimidine operon attenuation protein / uracil phosphoribosyltransferase: pyrR (D0C37_28860).
UMP => Uridine. UMP + H2O <=> Uridine + Orthophosphate (R00963, EC 3.1.3.5). Catalysed by 5'-nucleotidase: D0C37_14855; 5'-nucleotidase: D0C37_10500.
Uridine => UMP. ATP + Uridine <=> ADP + UMP (R00964, EC 2.7.1.48). Catalysed by uridine kinase: D0C37_21640.
Uridine => UMP. UTP + Uridine <=> UDP + UMP (R00967). Catalysed by uridine kinase: D0C37_21640.
Uridine => UMP. GTP + Uridine <=> GDP + UMP (R00968, EC 2.7.1.48). Catalysed by uridine kinase: D0C37_21640.
Uridine => UMP. ITP + Uridine <=> IDP + UMP (R00970). Catalysed by uridine kinase: D0C37_21640.
Uridine => UMP. dGTP + Uridine <=> dGDP + UMP (R01880). Catalysed by uridine kinase: D0C37_21640.
Uridine => UMP. dTTP + Uridine <=> dTDP + UMP (R02097). Catalysed by uridine kinase: D0C37_21640.
Uridine => UMP. dCTP + Uridine <=> dCDP + UMP (R02327). Catalysed by uridine kinase: D0C37_21640.
Uridine => UMP. dUTP + Uridine <=> dUDP + UMP (R02332). Catalysed by uridine kinase: D0C37_21640.
dUMP => dUDP. ATP + dUMP <=> ADP + dUDP (R02098, EC 2.7.4.9). Catalysed by dTMP kinase: D0C37_17980.
dUMP => Deoxyuridine. dUMP + H2O <=> Deoxyuridine + Orthophosphate (R02102, EC 3.1.3.5). Catalysed by 5'-nucleotidase: D0C37_14855; 5'-nucleotidase: D0C37_10500.
Deoxyuridine <=> Uracil. Deoxyuridine + Orthophosphate <=> Uracil + 2-Deoxy-D-ribose 1-phosphate (R02484, EC 2.4.2.4). Catalysed by thymidine phosphorylase: D0C37_21520.
dTMP => Thymidine. dTMP + H2O <=> Thymidine + Orthophosphate (R01569, EC 3.1.3.5). Catalysed by 5'-nucleotidase: D0C37_14855; 5'-nucleotidase: D0C37_10500.
Thymidine <=> Thymine + 2-Deoxy-D-ribose 1-phosphate. Thymidine + Orthophosphate <=> Thymine + 2-Deoxy-D-ribose 1-phosphate (R01570, EC 2.4.2.4). Catalysed by thymidine phosphorylase: D0C37_21520.
dTTP => dTMP. dTTP + H2O <=> dTMP + Diphosphate (R11323, EC 3.6.1.-). Catalysed by nucleoside triphosphate pyrophosphatase: D0C37_21730.
UTP => UMP. UTP + H2O <=> UMP + Diphosphate (R00662, EC 3.6.1.-). Catalysed by nucleoside triphosphate pyrophosphatase: D0C37_21730.
CTP => CMP. CTP + H2O <=> CMP + Diphosphate (R00515, EC 3.6.1.-). Catalysed by nucleoside triphosphate pyrophosphatase: D0C37_21730.
Cytosine => Uracil. Cytosine + H2O <=> Uracil + Ammonia (R00974, EC 3.5.4.1). Catalysed by cytosine/creatinine deaminase: D0C37_20090.
Cytidine => CMP. ATP + Cytidine <=> ADP + CMP (R00513, EC 2.7.1.48). Catalysed by uridine kinase: D0C37_21640.
CMP => Cytidine. CMP + H2O <=> Cytidine + Orthophosphate (R00511, EC 3.1.3.5). Catalysed by 5'-nucleotidase: D0C37_14855; 5'-nucleotidase: D0C37_10500.
Cytidine => CMP. UTP + Cytidine <=> UDP + CMP (R00516). Catalysed by uridine kinase: D0C37_21640.
CMP <=> CDP. ATP + CMP <=> ADP + CDP (R00512, EC 2.7.4.25). Catalysed by CMP/dCMP kinase: D0C37_27330.
dCMP => Deoxycytidine. dCMP + H2O <=> Deoxycytidine + Orthophosphate (R01664, EC 3.1.3.5). Catalysed by 5'-nucleotidase: D0C37_14855; 5'-nucleotidase: D0C37_10500.
dCMP <=> dCDP. ATP + dCMP <=> ADP + dCDP (R01665, EC 2.7.4.25). Catalysed by CMP/dCMP kinase: D0C37_27330.
2'-Deoxy-5-hydroxymethylcytidine-5'-diphosphate => 2'-Deoxy-5-hydroxymethylcytidine-5'-triphosphate. 2'-Deoxy-5-hydroxymethylcytidine-5'-diphosphate + ATP <=> 2'-Deoxy-5-hydroxymethylcytidine-5'-triphosphate + ADP (R00139, EC 2.7.4.6). Catalysed by nucleoside-diphosphate kinase: D0C37_23390.
Deoxycytidine => Deoxyuridine. Deoxycytidine + H2O <=> Deoxyuridine + Ammonia (R02485, EC 3.5.4.5). Catalysed by cytidine deaminase: D0C37_21515, D0C37_27480, D0C37_30660.
dCTP => dUTP. dCTP + H2O <=> dUTP + Ammonia (R02325, EC 3.5.4.13). Catalysed by dCTP deaminase: D0C37_15810.
Cytidine => CMP. GTP + Cytidine <=> GDP + CMP (R00517, EC 2.7.1.48). Catalysed by uridine kinase: D0C37_21640.
Cytidine => CMP. dATP + Cytidine <=> dADP + CMP (R01548). Catalysed by uridine kinase: D0C37_21640.
Cytidine => Uridine. Cytidine + H2O <=> Uridine + Ammonia (R01878, EC 3.5.4.5). Catalysed by cytidine deaminase: D0C37_21515, D0C37_27480, D0C37_30660.
Cytidine => CMP. dGTP + Cytidine <=> dGDP + CMP (R02091). Catalysed by uridine kinase: D0C37_21640.
Cytidine => CMP. dCTP + Cytidine <=> dCDP + CMP (R02371). Catalysed by uridine kinase: D0C37_21640.
Cytidine => CMP. dUTP + Cytidine <=> dUDP + CMP (R02372). Catalysed by uridine kinase: D0C37_21640.
5-Methylcytosine => Thymine. 5-Methylcytosine + H2O <=> Thymine + Ammonia (R01411, EC 3.5.4.1). Catalysed by cytosine/creatinine deaminase: D0C37_20090.
2',3'-Cyclic UMP => 3'-UMP. 2',3'-Cyclic UMP + H2O <=> 3'-UMP (R03538, EC 3.1.4.16). Catalysed by 2',3'-cyclic-nucleotide 2'-phosphodiesterase / 3'-nucleotidase: D0C37_26220.
3'-UMP => Uridine. 3'-UMP + H2O <=> Uridine + Orthophosphate (R01877, EC 3.1.3.6). Catalysed by 2',3'-cyclic-nucleotide 2'-phosphodiesterase / 3'-nucleotidase: D0C37_26220.
2',3'-Cyclic CMP => 3'-CMP. 2',3'-Cyclic CMP + H2O <=> 3'-CMP (R03929, EC 3.1.4.16). Catalysed by 2',3'-cyclic-nucleotide 2'-phosphodiesterase / 3'-nucleotidase: D0C37_26220.
3'-CMP => Cytidine. 3'-CMP + H2O <=> Cytidine + Orthophosphate (R02370, EC 3.1.3.6). Catalysed by 2',3'-cyclic-nucleotide 2'-phosphodiesterase / 3'-nucleotidase: D0C37_26220.

[Compounds on the reference map, across all species]
UDP; DNA; RNA; CMP; CTP; L-Glutamine; UTP; Urea; beta-Alanine; UMP; Uracil; CDP; 5-Phospho-alpha-D-ribose 1-diphosphate; Carbamoyl phosphate; Thymine; Thymidine; 3-Oxopropanoate; dCMP; Orotate; Uridine; (S)-Dihydroorotate; dTDP; dTMP; dUMP; Cytosine; Malonate; 5,6-Dihydrouracil; N-Carbamoyl-L-aspartate; dCTP; dTTP; dUTP; Cytidine; Deoxyuridine; 2-Deoxy-D-ribose 1-phosphate; dCDP; Barbiturate; Deoxycytidine; 3',5'-Cyclic CMP; 3-Hydroxypropanoate; Orotidine 5'-phosphate; Pseudouridine 5'-phosphate; (R)-3-Amino-2-methylpropanoate; dUDP; 3'-UMP; Carbamate; Pseudouridine; Methylmalonate; 2',3'-Cyclic CMP; 2',3'-Cyclic UMP; 5-Methylcytosine; 3-Ureidopropionate; 5-Hydroxymethyldeoxycytidylate; 5-Methylbarbiturate; 3'-CMP; P1,P4-Bis(5'-uridyl) tetraphosphate; 2'-Deoxy-5-hydroxymethylcytidine-5'-diphosphate; 2'-Deoxy-5-hydroxymethylcytidine-5'-triphosphate; 3-Oxo-3-ureidopropanoate; (Z)-3-Ureidoacrylate peracid; (Z)-3-Peroxyaminoacrylate; Aminoacrylate; Ureidoacrylate; 3-Oxo-3-ureidoisobutyrate; (R)-5,6-Dihydrothymine; (R)-3-Ureidoisobutyrate; 3',5'-Cyclic UMP

[Modules complete in this genome]
Pyrimidine ribonucleotide biosynthesis, UMP => UDP/UTP,CDP/CTP (M00052)
Deoxyribonucleotide biosynthesis, ADP/GDP/CDP/UDP => dATP/dGTP/dCTP/dUTP (M00053)
Pyrimidine deoxyribonucleotide biosynthesis, UDP => dTTP (M00938)

[Related pathways]
Pentose phosphate pathway; Arginine biosynthesis; Alanine, aspartate and glutamate metabolism; Valine, leucine and isoleucine degradation; beta-Alanine metabolism
